Amino acids and related molecules in Salipiger mucosus DSM 16094
Subsystem of EMBL GEMs Salipiger mucosus DSM 16094, a genome-scale metabolic model of Salipiger mucosus DSM 16094. It holds 12 reactions and 8 genes.
The model file names no subsystems; reactions are grouped by the subsystem or pathway that their identifiers have in BiGG, VMH, KEGG or MetaCyc, so a group may be only a fragment of its pathway.

reaction | equation | compartment | EC | gene rule | PMID
Dihydroxy acid dehydratase  2 3 dihydroxy 3 methylpentanoate | (R)-2,3-Dihydroxy-3-methylpentanoate -> H2O + R 2 Oxo 3 methylpentanoate | cytosol | - | WP_020040449.1 | -
Isoleucine dehydrogenase | H2O + L-Isoleucine + Nicotinamide adenine dinucleotide <-> H+ + Nicotinamide adenine dinucleotide - reduced + Ammonium + R 2 Oxo 3 methylpentanoate | cytosol | 1.4.1.20, 1.4.1.9 | - | -
Gamma glutamyltransferase | Reduced glutathione + H2O <-> Cys-Gly + L-Glutamate | extracellular space | 3.4.19, 3.4.19.13 | WP_020043027.1 | -
Imidazoleglycerol phosphate dehydratase | D-erythro-1-(Imidazol-4-yl)glycerol 3-phosphate + H+ -> H2O + 3-(Imidazol-4-yl)-2-oxopropyl phosphate | cytosol | 4.2.1.19 | WP_020042950.1 | -
Histidinol phosphate transaminase | L-Glutamate + 3-(Imidazol-4-yl)-2-oxopropyl phosphate -> 2-Oxoglutarate + H+ + L-Histidinol phosphate | cytosol | 2.6.1.9 | WP_020040495.1 | -
Ornithine carbamoyltransferase | Carbamoyl phosphate + L Ornithine <-> L-Citrulline + H+ + Phosphate | cytosol | 2.1.3.3 | WP_020039719.1 | -
O succinylhomoserine lyase  methanethiol | O-Succinyl-L-homoserine + Methanethiol -> H+ + L-Methionine + Succinate | cytosol | 4.2.99.9 | - | -
L methionine R oxide  H2O2 | Hydrogen peroxide + L-Methionine -> H2O + L methionine R oxide | cytosol | - | WP_020040731.1 | -
L methionine R oxide reductase  trdrd | Reduced thioredoxin + L methionine R oxide -> H2O + L-Methionine + Oxidized thioredoxin | cytosol | - | WP_020040731.1 | -
L methionine S oxide reductase  H2O2 | Hydrogen peroxide + L-Methionine -> H2O + L Methionine S oxide | cytosol | - | WP_020039476.1 | -
L methionine S oxide reductase  trdrd | Reduced thioredoxin + L Methionine S oxide -> H2O + L-Methionine + Oxidized thioredoxin | cytosol | 1.8.4.13, 1.8.4.14 | WP_020039476.1 | -
Tryptophanase  L cysteine | L-Cysteine + H2O -> H+ + Hydrogen sulfide + Ammonium + Pyruvate | cytosol | 4.4.1.1, 4.4.1.28, 4.4.1.8 | WP_037372379.1 | -